Organism: Lactuca sativa
Source: MapMan bin assignment (PLAZA 5.0)

Subgroup 1 (10):
Lsat_1_v5_gn_6_60420 Lsat_1_v5_gn_3_91021 Lsat_1_v5_gn_7_87140 Lsat_1_v5_gn_6_41840 Lsat_1_v5_gn_7_87161 Lsat_1_v5_gn_2_45361 Lsat_1_v5_gn_5_179460 Lsat_1_v5_gn_2_84240 Lsat_1_v5_gn_8_90001 Lsat_1_v5_gn_5_112941

Subgroup 2 (14):
Lsat_1_v5_gn_8_15240, Lsat_1_v5_gn_5_153761, Lsat_1_v5_gn_6_48040, Lsat_1_v5_gn_8_75760, Lsat_1_v5_gn_4_183900, Lsat_1_v5_gn_2_118420, Lsat_1_v5_gn_8_22700, Lsat_1_v5_gn_0_39801, Lsat_1_v5_gn_2_91461, Lsat_1_v5_gn_5_169301, Lsat_1_v5_gn_4_4281, Lsat_1_v5_gn_9_31541, Lsat_1_v5_gn_9_70641, Lsat_1_v5_gn_9_23241

MapMan bin: Cell cycle organisation > cell cycle control > cyclin-dependent regulation > cyclin-dependent protein kinase inhibitor activities
Identifier: 13.1.1.3
Parent bin: Cell cycle organisation > cell cycle control > cyclin-dependent regulation
Child terms with annotated genes: Cell cycle organisation > cell cycle control > cyclin-dependent regulation > cyclin-dependent protein kinase inhibitor activities > inhibitor (KRP/ICK) (10); Cell cycle organisation > cell cycle control > cyclin-dependent regulation > cyclin-dependent protein kinase inhibitor activities > inhibitor (SIM) (14)
